Organism: Erigeron canadensis
Source: MapMan bin assignment (PLAZA 5.0)

Genes assigned to this bin (3):
- ECA236G4517
- ECA236G5073
- ECA246G3732

MapMan bin: Cell wall organisation > cutin and suberin > cuticular lipid formation > fatty acyl omega-hydroxylase (CYP86A)
Identifier: 21.9.1.1
Parent bin: Cell wall organisation > cutin and suberin > cuticular lipid formation
